Organism: Tarenaya hassleriana
Source: MapMan bin assignment (PLAZA 5.0)

Genes assigned to this bin (2):
- THA.LOC104815827
- THA.LOC104800793

MapMan bin: Secondary metabolism > phenolics > p-coumaroyl-CoA biosynthesis > cinnamate 4-hydroxylase (C4H)
Identifier: 9.2.1.2
Parent bin: Secondary metabolism > phenolics > p-coumaroyl-CoA biosynthesis
